Biotin metabolism in Lelliottia amnigena
Subsystem of Lelliottia_amnigena_S47_bc47_testmultiplegenomes (TheMEMOLab/SalmonMicrobialGenomeAtlas_SMGA), a genome-scale metabolic model of Lelliottia amnigena. It holds 8 reactions and 8 genes.

1. 8-amino-7-oxononanoate synthase (AOXSr), EC 2.3.1.47
   L-alanine + H+ + Pimeloyl-CoA <=> 8-Amino-7-oxononanoate + CO2 + CoA  (cytosol)
   Genes: Lelliottia_amnigena_S47_bc47__testmultiplegenomes.RAST.CDS.2448

2. adenosylmethionine-8-amino-7-oxononanoate transaminase (AMAOTr), EC 2.6.1.62
   8-Amino-7-oxononanoate + S-Adenosyl-L-methionine <=> S-Adenosyl-4-methylthio-2-oxobutanoate + 7,8-Diaminononanoate  (cytosol)
   Genes: Lelliottia_amnigena_S47_bc47__testmultiplegenomes.RAST.CDS.2450

3. dethiobiotin synthase (DBTS), EC 6.3.3.3
   ATP + CO2 + 7,8-Diaminononanoate => ADP + Dethiobiotin + 3 H+ + phosphate  (cytosol)
   Genes: Lelliottia_amnigena_S47_bc47__testmultiplegenomes.RAST.CDS.2446 or Lelliottia_amnigena_S47_bc47__testmultiplegenomes.RAST.CDS.1599

4. biotin-[acetyl-CoA-carboxylase] ligase, irreversible (BACCLi)
   Biotinyl-5-AMP + Diphosphate => ATP + Biotin + H+  (cytosol)
   Genes: Lelliottia_amnigena_S47_bc47__testmultiplegenomes.RAST.CDS.4153

5. Biotin sulfoxide reductase (BSORx)
   d-biotin d-sulfoxide + H+ + NADH => Biotin + H2O + NAD+  (cytosol)
   Genes: Lelliottia_amnigena_S47_bc47__testmultiplegenomes.RAST.CDS.3666 or Lelliottia_amnigena_S47_bc47__testmultiplegenomes.RAST.CDS.3666 or Lelliottia_amnigena_S47_bc47__testmultiplegenomes.RAST.CDS.3666

6. Biotin sulfoxide reductase (BSORy), EC 1.-.-.-
   d-biotin d-sulfoxide + H+ + NADPH => Biotin + H2O + NADP+  (cytosol)
   Genes: Lelliottia_amnigena_S47_bc47__testmultiplegenomes.RAST.CDS.3666 or Lelliottia_amnigena_S47_bc47__testmultiplegenomes.RAST.CDS.3666

7. Holocarboxylase Synthestase (Biotin Protein Ligase) (BTNPL)
   Apocarboxylase (Lys residue) + Biotinyl-5-AMP => AMP + Holocarboxylase (biotin covalent bound to Lys residue of apoC) + H+  (cytosol)
   Genes: Lelliottia_amnigena_S47_bc47__testmultiplegenomes.RAST.CDS.4153

8. biotin-carboxyl-carrier-protein:carbon-dioxide ligase (ADP-forming) (BTNCLi)
   Holocarboxylase (biotin covalent bound to Lys residue of apoC) + ATP + Bicarbonate => ADP + Carboxybiotin-carboxyl-carrier protein + H+ + phosphate  (cytosol)
   Genes: Lelliottia_amnigena_S47_bc47__testmultiplegenomes.RAST.CDS.4445 and Lelliottia_amnigena_S47_bc47__testmultiplegenomes.RAST.CDS.4153 and Lelliottia_amnigena_S47_bc47__testmultiplegenomes.RAST.CDS.4446

Genes: Lelliottia_amnigena_S47_bc47__testmultiplegenomes.RAST.CDS.2450, Lelliottia_amnigena_S47_bc47__testmultiplegenomes.RAST.CDS.2448, Lelliottia_amnigena_S47_bc47__testmultiplegenomes.RAST.CDS.4153, Lelliottia_amnigena_S47_bc47__testmultiplegenomes.RAST.CDS.3666, Lelliottia_amnigena_S47_bc47__testmultiplegenomes.RAST.CDS.4445, Lelliottia_amnigena_S47_bc47__testmultiplegenomes.RAST.CDS.4446, Lelliottia_amnigena_S47_bc47__testmultiplegenomes.RAST.CDS.2446, Lelliottia_amnigena_S47_bc47__testmultiplegenomes.RAST.CDS.1599